Primary root development

Organism: Sesamum indicum
Source: Plant Reactome R-SIN-9030654; GO: primary root development (GO:0080022)

Inferred computationally, by protein orthology, from the curated rice pathway; names of forms and residue numbers follow that pathway's proteins.

Part of: Root structure development

Steps (the source gives no order):

Reaction 1: Expression of CINV1
Outputs: Homologues of CINV1
Takes place in: cytosol
Where:
  Homologues of CINV1 = any of LOC105159548, SIN_1017197

Reaction 2: Expression of DGL1
Outputs: Homologues of DGL1
Takes place in: nucleoplasm
Where:
  Homologues of DGL1 = any of SIN_1014798, LOC105176176

Reaction 3: Expression of GATB
Outputs: GATB
Takes place in: mitochondrial matrix

Reaction 4: Expression of GLU3
Outputs: SIN_1007081
Takes place in: plasma membrane

Reaction 5: Expression of GNA1
Outputs: GNA1
Takes place in: cytosol

Reaction 6: Expression of MOGS
Outputs: GCS1
Takes place in: endoplasmic reticulum membrane

Reaction 7: Expression of TOP1
Outputs: SIN_1024819
Takes place in: nucleoplasm

Reaction 8: Expression of ORC3
Outputs: SIN_1004400
Takes place in: nucleoplasm

Reaction 9: Proteosomal degradation of IAA13
Inputs: Homologues of OsIAA11
Takes place in: nucleoplasm
Where:
  Homologues of OsIAA11 = any of SIN_1012886, SIN_1021838, LOC105171637, LOC105163334

Reaction 10: Expression of LBD1-8
Outputs: Homologues of LBD1-8
Takes place in: nucleoplasm
Activators (+): SIN_1007681
Where:
  Homologues of LBD1-8 = any of SIN_1024371, SIN_1012084, LOC105163869

Reaction 11: Binding of IAA13 to ARF19
Inputs: SIN_1007681 + Homologues of OsIAA11
Outputs: ARF19:IAA13
Takes place in: nucleoplasm
Inhibitors (-): IAA
Where:
  ARF19:IAA13 = complex of SIN_1007681, Homologues of OsIAA11
  IAA = indole-3-acetic acid

Participating genes (18): GATB, GCS1, GNA1, LOC105159548, LOC105163334, LOC105163869, LOC105171637, LOC105176176, SIN_1004400, SIN_1007081, SIN_1007681, SIN_1012084, SIN_1012886, SIN_1014798, SIN_1017197, SIN_1021838, SIN_1024371, SIN_1024819